A KEGG organism pathway
Organism: Leptotrichia rugosa (Prokaryotes > Bacteria > Fusobacteriota > Leptotrichia)
Derived from the reference map by orthology, which does not show that the pathway is active here.
Only part of this genome's gene assignments is listed here.

Reaction sequence 1 (genes listed for only part of it)
1) UDP-N-acetyl-alpha-D-glucosamine => UDP-3-O-(3-hydroxytetradecanoyl)-N-acetylglucosamine. (3R)-3-Hydroxytetradecanoyl-[acyl-carrier protein] + UDP-N-acetyl-alpha-D-glucosamine <=> Acyl-carrier protein + UDP-3-O-(3-hydroxytetradecanoyl)-N-acetylglucosamine (R04567, EC 2.3.1.129). Catalysed by UDP-N-acetylglucosamine acyltransferase: lpxA (AB8B22_05720).
2) UDP-3-O-(3-hydroxytetradecanoyl)-N-acetylglucosamine => UDP-3-O-(3-hydroxytetradecanoyl)-D-glucosamine. UDP-3-O-(3-hydroxytetradecanoyl)-N-acetylglucosamine + H2O <=> UDP-3-O-(3-hydroxytetradecanoyl)-D-glucosamine + Acetate (R04587, EC 3.5.1.108). Catalysed by UDP-3-O-[3-hydroxymyristoyl] N-acetylglucosamine deacetylase: lpxC (AB8B22_05730).
3) UDP-3-O-(3-hydroxytetradecanoyl)-D-glucosamine => UDP-2,3-bis(3-hydroxytetradecanoyl)glucosamine. UDP-3-O-(3-hydroxytetradecanoyl)-D-glucosamine + (3R)-3-Hydroxytetradecanoyl-[acyl-carrier protein] <=> UDP-2,3-bis(3-hydroxytetradecanoyl)glucosamine + Acyl-carrier protein (R04550, EC 2.3.1.191). Catalysed by UDP-3-O-[3-hydroxymyristoyl] glucosamine N-acyltransferase: lpxD (AB8B22_01985).
4) UDP-2,3-bis(3-hydroxytetradecanoyl)glucosamine => Lipid X. Reaction R04549.
5) UDP-2,3-bis(3-hydroxytetradecanoyl)glucosamine + Lipid X => Lipid A disaccharide. UDP-2,3-bis(3-hydroxytetradecanoyl)glucosamine + Lipid X <=> UDP + Lipid A disaccharide (R04606, EC 2.4.1.182). Catalysed by lipid-A-disaccharide synthase: lpxB (AB8B22_05710).
6) Lipid A disaccharide => 2,3,2'3'-Tetrakis(3-hydroxytetradecanoyl)-D-glucosaminyl-1,6-beta-D-glucosamine 1,4'-bisphosphate. ATP + Lipid A disaccharide <=> ADP + 2,3,2'3'-Tetrakis(3-hydroxytetradecanoyl)-D-glucosaminyl-1,6-beta-D-glucosamine 1,4'-bisphosphate (R04657, EC 2.7.1.130). Catalysed by tetraacyldisaccharide 4'-kinase: lpxK (AB8B22_09140).
7) 2,3,2'3'-Tetrakis(3-hydroxytetradecanoyl)-D-glucosaminyl-1,6-beta-D-glucosamine 1,4'-bisphosphate => 3-Deoxy-D-manno-octulosonyl-lipid IV(A). Reaction R04658.
8) 3-Deoxy-D-manno-octulosonyl-lipid IV(A) => KDO2-lipid IVA. Reaction R05074.
9) KDO2-lipid IVA => Lauroyl-KDO2-lipid IV(A). Reaction R05146.
10) Lauroyl-KDO2-lipid IV(A) => KDO2-lipid A. Reaction R05075.

Other genes on the map
  AB8B22_10705: glycosyltransferase family 9 protein [K02843; EC 2.4.99.24]

The pathway described above: Lipopolysaccharide biosynthesis - Leptotrichia rugosa
KEGG pathway lrug00540
Class: Metabolism > Glycan biosynthesis and metabolism
